methylglyoxal degradation VIII

Organism: Corchorus capsularis
Source: CcapsularisCyc enzyme list, placed on PMN pathways by enzyme name (computationally predicted pathway/genome database)

Reactions in order:
1. methylglyoxal + glutathione => (R)-S-lactoylglutathione (EC 4.4.1.5; GLYOXI-RXN)
   enzyme: glyoxalase I, encoded by CCACVL1_11378, CCACVL1_11380, CCACVL1_11381, CCACVL1_26073, CCACVL1_11849, CCACVL1_06846, CCACVL1_23156, CCACVL1_15389, CCACVL1_11758, CCACVL1_19319
2. (R)-S-lactoylglutathione + H2O => H+ + glutathione + (R)-lactate (EC 3.1.2.6; GLYOXII-RXN)
   enzyme: Hydroxyacylglutathione hydrolase, encoded by CCACVL1_00289, CCACVL1_25076, CCACVL1_21011
3. (R)-lactate + 2 oxidized c-type cytochrome => pyruvate + 2 reduced c-type cytochrome + 2 H+ (EC 1.1.2.4; D-LACTATE-DEHYDROGENASE-CYTOCHROME-RXN)
   enzyme: lactate dehydrogenase, encoded by CCACVL1_29505

Genes (14): CCACVL1_11378, CCACVL1_11380, CCACVL1_11381, CCACVL1_26073, CCACVL1_11849, CCACVL1_06846, CCACVL1_23156, CCACVL1_15389, CCACVL1_11758, CCACVL1_19319, CCACVL1_00289, CCACVL1_25076, CCACVL1_21011, CCACVL1_29505

Identifier: PWY-5386-1
Synonyms: glyoxalase pathway; methylglyoxal catabolism
Pathway class: Aldehyde Degradation; Methylglyoxal Detoxification
Evidence in the reference record: computational, experimental
References: PMID 8824231, 9261170

Summary (from the reference record of this pathway):
Methylglyoxal is toxic compound that is formed as a by-product of glycolysis from triose phosphates through the action of triose-phosphate isomerase. One route by which methylglyoxal can be catabolized is a glyoxalase system in which methylglyoxal is condensed with glutathione to give S-D-lactoylglutathione by the action of glyoxalase I (GLO1) [PMID 8824231], and the glutathione thiolester is then hydrolyzed to lactic acid and glutathione by glyoxalase II (GLO2 and GLO4) [PMID 9261170]. The GLO2 gene is expressed on both glucose and glycerol and the active Glo2p protein is localized in the cytoplasm. The GLO4 gene is only active on glycerol and the active Glo4p is localized in the mitochondrial matrix [PMID 9261170]. Deletion of either GLO1 or GLO2 and GLO4 results in increased sensitivity to exogenous methylglyoxal [PMID 8824231][PMID 9261170].
